L-homocysteine biosynthesis in Xanthomonas graminis pv. arrhenatheri LMG 727

Class: Amino-acid biosynthesis. Proteins placed by automatic annotation (unreviewed entries).

Sub-pathway: L-homocysteine from S-adenosyl-L-homocysteine
Step 1 of 1: adenosylhomocysteinase (EC 3.13.2.1). Genes: ahcY (XTALMG727_2479, A0A0K2ZZP9)
  S-adenosyl-L-homocysteine + H2O = L-homocysteine + adenosine [RHEA:21708]
